L-phenylalanine degradation in Pichia membranifaciens

Class: Amino-acid degradation. Proteins placed by automatic annotation (unreviewed entries).

Other members. Genes: PMKS-000190 (A0A1Q2YB24)
